RNA polymerase - Phocoena phocoena (harbor porpoise)
KEGG pathway pphc03020
Organism: Phocoena phocoena (harbor porpoise) (Eukaryotes > Animals > Mammals > Artiodactyla)
Genes are placed on KEGG's reference pathway by orthology. The organism may not use every step.
Only part of this genome's gene assignments is listed here.
Class: Genetic Information Processing > Transcription

Genes
  POLR1A (136133697): DNA-directed RNA polymerase I subunit RPA1 [K02999; EC 2.7.7.6]
  POLR1H (136128805): DNA-directed RNA polymerase I subunit RPA12 [K03000]
  POLR1B (136133492): DNA-directed RNA polymerase I subunit RPA2 [K03002; EC 2.7.7.6]
  POLR1F (136128281): DNA-directed RNA polymerase I subunit RPA43 [K03004]
  POLR1E (136124432): DNA-directed RNA polymerase I subunit RPA49 [K03005]
  POLR2A (136138096): DNA-directed RNA polymerase II subunit RPB1 [K03006; EC 2.7.7.6]
  POLR2L (136127366): DNA-directed RNA polymerases I, II, and III subunit RPABC5 [K03007]
  POLR2J (136134889): DNA-directed RNA polymerase II subunit RPB11 [K03008]
  POLR2K (136137201): DNA-directed RNA polymerases I, II, and III subunit RPABC4 [K03009]
  POLR2B (136123599): DNA-directed RNA polymerase II subunit RPB2 [K03010; EC 2.7.7.6]
  POLR2C (136140664): DNA-directed RNA polymerase II subunit RPB3 [K03011]
  POLR2D (136125953): DNA-directed RNA polymerase II subunit RPB4 [K03012]
  POLR2E (136120509): DNA-directed RNA polymerases I, II, and III subunit RPABC1 [K03013]
  136130553: DNA-directed RNA polymerases I, II, and III subunit RPABC2 [K03014]
  POLR2G (136126695): DNA-directed RNA polymerase II subunit RPB7 [K03015]
  POLR2H (136122395): DNA-directed RNA polymerases I, II, and III subunit RPABC3 [K03016]
  POLR3A (136135906): DNA-directed RNA polymerase III subunit RPC1 [K03018; EC 2.7.7.6]
  POLR3K (136135542): DNA-directed RNA polymerase III subunit RPC11 [K03019]
  136137766: DNA-directed RNA polymerases I and III subunit RPAC2 [K03020]
  POLR3B (136130415): DNA-directed RNA polymerase III subunit RPC2 [K03021; EC 2.7.7.6]
  POLR3H (136131031): DNA-directed RNA polymerase III subunit RPC8 [K03022]
  POLR3C (136124248): DNA-directed RNA polymerase III subunit RPC3 [K03023]
  POLR3G (136121296): DNA-directed RNA polymerase III subunit RPC7 [K03024]
  POLR3GL (136137406): DNA-directed RNA polymerase III subunit RPC7 [K03024]
  POLR3F (136134926): DNA-directed RNA polymerase III subunit RPC6 [K03025]
  POLR3D (136124218): DNA-directed RNA polymerase III subunit RPC4 [K03026]
  POLR1C (136129012): DNA-directed RNA polymerases I and III subunit RPAC1 [K03027]
  POLR3E (136134440): DNA-directed RNA polymerase III subunit RPC5 [K14721]
  POLR2M (136117919): DNA-directed RNA polymerase II subunit GRINL1A [K21987]
  CRCP (136135266): DNA-directed RNA polymerase III subunit RPC9 [K25304]
  POLR1G (136140521): DNA-directed RNA polymerase I subunit RPA34 [K25436]
